FAD biosynthesis in Paraburkholderia diazotrophica

Class: Cofactor biosynthesis. Proteins placed by automatic annotation (unreviewed entries).

Sub-pathway: FAD from FMN
Step 1 of 1: FAD synthase (EC 2.7.7.2); riboflavin kinase (EC 2.7.1.26). Genes: SAMN05192539_1008199 (A0A1H6XT01)
  FMN + ATP + H(+) = FAD + diphosphate [RHEA:17237]
  riboflavin + ATP = FMN + ADP + H(+) [RHEA:14357]
